Lycopene biosynthesis in Colocasia esculenta

Class: Carotenoid biosynthesis. Proteins placed by automatic annotation (unreviewed entries).

Member: 9,9'-di-cis-zeta-carotene desaturase (EC 1.3.5.6). Genes: Taro_027197 (A0A843VJG9)
  9,9'-di-cis-zeta-carotene + 2 a quinone = 7,7',9,9'-tetra-cis-lycopene + 2 a quinol [RHEA:30955]
Member: prolycopene isomerase (EC 5.2.1.13). Genes: Taro_013918 (A0A843UHH8)
  7,7',9,9'-tetra-cis-lycopene = all-trans-lycopene [RHEA:30971]
